Organism: Pandoraea aquatica. Proteins placed by automatic annotation (unreviewed entries).

Sub-pathway: N-formimidoyl-L-glutamate from L-histidine
Step 1 of 3: histidine ammonia-lyase (EC 4.3.1.3). Genes: hutH (PAQ31011_00375, A0A5E4RUR5)
  L-histidine = trans-urocanate + NH4(+) [RHEA:21232]
Step 2 of 3: urocanate hydratase (EC 4.2.1.49). Genes: hutU (PAQ31011_00374, A0A5E4RUP7)
  4-imidazolone-5-propanoate = trans-urocanate + H2O [RHEA:13101]
Step 3 of 3: imidazolonepropionase (EC 3.5.2.7). Genes: hutI (PAQ31011_00377, A0A5E4RUV7)
  4-imidazolone-5-propanoate + H2O = N-formimidoyl-L-glutamate [RHEA:23660]

Sub-pathway: L-glutamate from N-formimidoyl-L-glutamate (hydrolase route)
Step 1 of 1: formimidoylglutamase (EC 3.5.3.8). Genes: hutG (PAQ31011_00378, A0A5E4RT58), hutG (PAQ31011_03737, A0A5E4X7R8)
  N-formimidoyl-L-glutamate + H2O = formamide + L-glutamate [RHEA:22492]

Pathway: L-histidine degradation into L-glutamate (amino-acid degradation) in Pandoraea aquatica.
